Glyoxylate Metabolism in Glaciecola punicea ACAM 611
Subsystem of EMBL GEMs Glaciecola punicea ACAM 611, a genome-scale metabolic model of Glaciecola punicea ACAM 611. It holds 3 reactions and 2 genes.
The model file names no subsystems; reactions are grouped by the subsystem or pathway that their identifiers have in BiGG, VMH, KEGG or MetaCyc, so a group may be only a fragment of its pathway.

- ATP + (R)-Glycerate => 3-Phospho-D-glycerate + ADP + H+ in the cytosol. Glycerate kinase (EC 2.7.1.31), encoded by WP_040520288.1.
- Glyoxylate + H+ + NADH => Glycolate + NAD+ in the cytosol. Glycolate dehydrogenase (NAD) (EC 1.1.1.79), encoded by WP_006003046.1.
- Glyoxylate + H+ + NADPH => Glycolate + NADP+ in the cytosol. Glycolate dehydrogenase (NADP) (EC 1.1.1.79), encoded by WP_006003046.1.